MapMan bin: Cellular respiration > oxidative phosphorylation > NADH dehydrogenase complex > non-core modules > alpha subcomplex > component NDUFA3/B9
Species: Marchantia polymorpha
Database: MapMan bin assignment (MapMan store resource 538)
Identifier: 2.4.1.4.1.3
Parent bin: Cellular respiration > oxidative phosphorylation > NADH dehydrogenase complex > non-core modules > alpha subcomplex

Genes assigned to this bin (1):
- mapoly0142s0011
